Pathway: Naphthalene degradation - Acinetobacter ursingii
KEGG pathway aug00626
Organism: Acinetobacter ursingii (Prokaryotes > Bacteria > other Gammaproteobacteria > Acinetobacter)
Projected from a reference pathway through KEGG orthologs, so not all of it need apply to this organism.
Only part of this genome's gene assignments is listed here.
Class: Metabolism > Xenobiotics biodegradation and metabolism

Reactions:
* 1-Hydroxymethylnaphthalene => 1-Naphthaldehyde. 1-Hydroxymethylnaphthalene + NAD+ <=> 1-Naphthaldehyde + NADH + H+ (R06917, EC 1.1.1.1). Catalysed by S-(hydroxymethyl)glutathione dehydrogenase / alcohol dehydrogenase: URS_2794, URS_3352; alcohol dehydrogenase, propanol-preferring: URS_0833; alcohol dehydrogenase: URS_2616.
* (2-Naphthyl)methanol => 2-Naphthaldehyde. (2-Naphthyl)methanol + NAD+ <=> 2-Naphthaldehyde + NADH + H+ (R06927, EC 1.1.1.1). Catalysed by S-(hydroxymethyl)glutathione dehydrogenase / alcohol dehydrogenase: URS_2794, URS_3352; alcohol dehydrogenase, propanol-preferring: URS_0833; alcohol dehydrogenase: URS_2616.
